One subsystem of EMBL GEMs Flavobacterium hydatis DSM 2063, a genome-scale metabolic model of Flavobacterium hydatis DSM 2063: 14 reactions and 14 genes.
The model file names no subsystems; reactions are grouped by the subsystem or pathway that their identifiers have in BiGG, VMH, KEGG or MetaCyc, so a group may be only a fragment of its pathway.

reaction | equation | compartment | EC | gene rule | PMID
Phosphoribosylpyrophosphate synthetase | ATP + Alpha-D-Ribose 5-phosphate ⇌ AMP + H+ + 5-Phospho-alpha-D-ribose 1-diphosphate | cytosol | 2.7.6.1 | WP_035617717.1 or WP_035620008.1 | -
ATP phosphoribosyltransferase | ATP + 5-Phospho-alpha-D-ribose 1-diphosphate → Diphosphate + 1-(5-Phosphoribosyl)-ATP | cytosol | 2.4.2.17 | WP_035624052.1 | -
Phosphoribosyl-ATP pyrophosphatase | H2O + 1-(5-Phosphoribosyl)-ATP → H+ + Diphosphate + 1-(5-Phosphoribosyl)-AMP | cytosol | 3.6.1.31 | WP_035624032.1 or WP_035624049.1 | -
Phosphoribosyl-AMP cyclohydrolase | H2O + 1-(5-Phosphoribosyl)-AMP → 1-(5-Phosphoribosyl)-5-[(5-phosphoribosylamino)methylideneamino]imidazole-4-carboxamide | cytosol | 3.5.4.19 | WP_035624032.1 or WP_035624049.1 | -
1-(5-phosphoribosyl)-5-[(5-phosphoribosylamino)methylideneamino)imidazole-4-carboxamide isomerase | 1-(5-Phosphoribosyl)-5-[(5-phosphoribosylamino)methylideneamino]imidazole-4-carboxamide ⇌ 5-[(5-phospho-1-deoxyribulos-1-ylamino)methylideneamino]-1-(5-phosphoribosyl)imidazole-4-carboxamide | cytosol | 5.3.1.16 | WP_035624279.1 | -
Imidazole-glycerol-3-phosphate synthase | L-Glutamine + 5-[(5-phospho-1-deoxyribulos-1-ylamino)methylideneamino]-1-(5-phosphoribosyl)imidazole-4-carboxamide → 5-Amino-1-(5-Phospho-D-ribosyl)imidazole-4-carboxamide + D-erythro-1-(Imidazol-4-yl)glycerol 3-phosphate + L-Glutamate + H+ | cytosol | 4.1.3.- | WP_035624039.1 | -
Imidazoleglycerol-phosphate dehydratase | D-erythro-1-(Imidazol-4-yl)glycerol 3-phosphate → H2O + 3-(Imidazol-4-yl)-2-oxopropyl phosphate | cytosol | 4.2.1.19 | WP_035624043.1 | -
Histidinol-phosphate transaminase | L-Glutamate + 3-(Imidazol-4-yl)-2-oxopropyl phosphate → 2-Oxoglutarate + L-Histidinol phosphate | cytosol | 2.6.1.9 | WP_035624046.1 or WP_035627780.1 | -
Histidinol-phosphatase | H2O + L-Histidinol phosphate → L-Histidinol + Phosphate | cytosol | 3.1.3.15 | WP_035624043.1 | -
Histidinol dehydrogenase | H2O + L-Histidinol + 2 NAD+ → 3 H+ + L-Histidine + 2 NADH | cytosol | 1.1.1.23 | WP_035624049.1 | -
Histidase r | L-Histidine → Ammonium + Urocanate | cytosol | 4.3.1.3 | WP_035627332.1 | -
Urocanase | H2O + Urocanate → 4-Imidazolone-5-propanoate | cytosol | 4.2.1.49 | WP_035619285.1 | -
Imidazolonepropionase | H2O + 4-Imidazolone-5-propanoate → H+ + N-Formimidoyl-L-glutamate | cytosol | 3.5.2.7 | WP_035620447.1 | -
Formimidoylglutamase | H+ + H2O + N-Formimidoyl-L-glutamate → L-Glutamate + Formamide | cytosol | 3.5.3.8 | WP_035620453.1 | -

Subsystem: Histidine metabolism